Pyruvate fermentation in Alteracholeplasma palmae J233

Class: Fermentation. Proteins placed by automatic annotation (unreviewed entries).

Sub-pathway: formate from pyruvate
Step 1 of 1: formate C-acetyltransferase (EC 2.3.1.54). Genes: pfl (BN85413890, U4KSF6)
  formate + acetyl-CoA = pyruvate + CoA [RHEA:11844]
